GnRH signaling pathway - Sceloporus undulatus (fence lizard)
KEGG pathway sund04912
Organism: Sceloporus undulatus (fence lizard) (Eukaryotes > Animals > Reptiles > Squamata)
The steps and any description are KEGG's general ones. This genome's genes are matched to them by orthology.
Class: Organismal Systems > Endocrine system

## Interactions and regulation (reference wiring, genes placed by orthology)
Key: -> activation, -| inhibition, => induced expression, =| repressed expression, --- binding, -+- dissociation, ..> indirect effect, -/- lost interaction, ... state change.
GNRH1 -> 121934047 [GNRHR]/121934450 [GNRHR]
121934047 [GNRHR]/121934450 [GNRHR] -> GNAS; 121922331 [GNAQ]/121936291 [GNA11]
GNAS -> ADCY2 group (ADCY2, ADCY3, ADCY4, ADCY5, ADCY6, ADCY7, ADCY8, ADCY9, 121933610 [ADCY1])
ADCY2 group is linked to PRKACA/PRKACB via 3',5'-Cyclic AMP
PRKACA/PRKACB -> ATF4/121918233 [ATF4] (phosphorylation)
121922331 [GNAQ]/121936291 [GNA11] -> PLCB3 group (PLCB3, PLCB4, PLCB1, PLCB2)
PLCB3 group is linked to ITPR1/ITPR2/ITPR3 via D-myo-Inositol 1,4,5-trisphosphate
PLCB3 group is linked to PRKCA/PRKCB/PRKCD via Diacylglycerol
ITPR1/ITPR2/ITPR3 is linked to CALM3 group (CALM3, CALM2, CALM1, CALML4, CALML6, 121915509 [CALM]) via Calcium cation
CALM3 group -> CAMK2A group (CAMK2A, CAMK2G, CAMK2D, CAMK2B)
PRKCA/PRKCB/PRKCD ..> MAP3K1 group (MAP3K1, MAP3K2, MAP3K3, MAP3K4, 121934750 [MAP3K3]); MAPK7; 121926764 [PLA2G4] group (121926764 [PLA2G4], 121926779 [PLA2G4], 121926840 [PLA2G4], 121934500 [PLA2G4], 121934545 [PLA2G4], 121935124 [PLA2G4]); PLD1/PLD2; SRC; PTK2B; MMP14
PRKCA/PRKCB/PRKCD -> RAF1 (phosphorylation)
MAP3K1 group -> MAP2K3/MAP2K6 (phosphorylation)
MAP2K3/MAP2K6 -> MAPK14 group (MAPK14, MAPK13, MAPK11, MAPK12) (phosphorylation)
MMP14 --- MMP2
MMP2 -> HBEGF
HBEGF -> EGFR
EGFR -> GRB2
GRB2 -> SOS1/SOS2
SOS1/SOS2 -> HRAS group (HRAS, KRAS, NRAS, 121935008 [KRAS])
HRAS group -> RAF1
RAF1 -> MAP2K1/MAP2K2/121921221 [MAP2K2] (phosphorylation)
MAP2K1/MAP2K2/121921221 [MAP2K2] -> MAPK1/MAPK3 (phosphorylation)
MAPK1/MAPK3 -> ELK1; EGR1 (phosphorylation)
SRC ..> CDC42/121924210 [CDC42]
SRC -> EGFR (phosphorylation)
SRC -> HRAS group (indirect effect)
CDC42/121924210 [CDC42] ..> MAP3K1
MAP3K1 -> MAP2K4/MAP2K7 (phosphorylation)
MAP2K4/MAP2K7 -> MAPK9/MAPK10 (phosphorylation)
MAPK9/MAPK10 -> JUN (phosphorylation)

## Genes
PLD1 (121925084): phospholipase D1 isoform X1 [K01115; EC 3.1.4.4]
PLD2 (121932895): phospholipase D2 [K01115; EC 3.1.4.4]
MMP2 (121914771): matrix metalloproteinase-2 (gelatinase A) [K01398; EC 3.4.24.24]
CALM3 (121915316): calmodulin-3 [K02183]
121915509: calmodulin-1 [K02183]
CALM2 (121921338): calmodulin-2 [K02183]
CALM1 (121930342): calmodulin-1 [K02183]
CALML4 (121933110): calmodulin-like protein 4 isoform X1 [K02183]
CALML6 (121936891): calmodulin-like protein 6 [K02183]
PRKCA (121924105): protein kinase C alpha type isoform X1 [K02677; EC 2.7.11.13]
HRAS (121926328): GTPase HRas [K02833]
SOS1 (121920742): son of sevenless homolog 1 [K03099]
SOS2 (121927270): LOW QUALITY PROTEIN: son of sevenless homolog 2 [K03099]
121934047: putative gonadotropin-releasing hormone II receptor [K04280]
121934450: gonadotropin-releasing hormone II receptor-like isoform X1 [K04280]
PRKACA (121921255): cAMP-dependent protein kinase catalytic subunit alpha isoform X1 [K04345; EC 2.7.11.11]
PRKACB (121928556): cAMP-dependent protein kinase catalytic subunit beta isoform X1 [K04345; EC 2.7.11.11]
EGFR (121935547): epidermal growth factor receptor isoform X1 [K04361; EC 2.7.10.1]
GRB2 (121921457): growth factor receptor-bound protein 2 isoform X1 [K04364]
RAF1 (121921146): RAF proto-oncogene serine/threonine-protein kinase isoform X1 [K04366; EC 2.7.11.1]
MAP2K1 (121934449): dual specificity mitogen-activated protein kinase kinase 1 [K04368; EC 2.7.12.2]
121921221: dual specificity mitogen-activated protein kinase kinase 2 [K04369; EC 2.7.12.2]
MAP2K2 (121936502): dual specificity mitogen-activated protein kinase kinase 2 [K04369; EC 2.7.12.2]
MAPK1 (121916521): mitogen-activated protein kinase 1 [K04371; EC 2.7.11.24]
MAPK3 (121932739): mitogen-activated protein kinase 3 [K04371; EC 2.7.11.24]
121918233: cyclic AMP-dependent transcription factor ATF-4 [K04374]
ATF4 (121931934): cyclic AMP-dependent transcription factor ATF-4 [K04374]
ELK1 (121923709): ETS domain-containing protein Elk-1 isoform X1 [K04375]
121924210: cell division control protein 42 homolog [K04393]
CDC42 (121936654): cell division control protein 42 homolog isoform X1 [K04393]
MAP3K1 (121922484): LOW QUALITY PROTEIN: mitogen-activated protein kinase kinase kinase 1 [K04416; EC 2.7.11.25]
MAP3K2 (121919144): mitogen-activated protein kinase kinase kinase 2 [K04420; EC 2.7.11.25]
MAP3K3 (121933419): mitogen-activated protein kinase kinase kinase 3 isoform X1 [K04421; EC 2.7.11.25]
121934750: mitogen-activated protein kinase kinase kinase 3-like isoform X1 [K04421; EC 2.7.11.25]
MAP3K4 (121929432): mitogen-activated protein kinase kinase kinase 4 isoform X1 [K04428; EC 2.7.11.25]
MAP2K4 (121921431): dual specificity mitogen-activated protein kinase kinase 4 isoform X1 [K04430; EC 2.7.12.2]
MAP2K7 (121920395): LOW QUALITY PROTEIN: dual specificity mitogen-activated protein kinase kinase 7 [K04431; EC 2.7.12.2]
MAP2K3 (121914162): dual specificity mitogen-activated protein kinase kinase 3 isoform X1 [K04432; EC 2.7.12.2]
MAP2K6 (121921526): dual specificity mitogen-activated protein kinase kinase 6 isoform X1 [K04433; EC 2.7.12.2]
MAPK9 (121923830): mitogen-activated protein kinase 9 isoform X1 [K04440; EC 2.7.11.24]
MAPK10 (121931541): mitogen-activated protein kinase 10 isoform X1 [K04440; EC 2.7.11.24]
MAPK14 (121928200): mitogen-activated protein kinase 14 isoform X1 [K04441; EC 2.7.11.24]
MAPK13 (121929971): mitogen-activated protein kinase 13 isoform X1 [K04441; EC 2.7.11.24]
MAPK11 (121930696): mitogen-activated protein kinase 11 isoform X1 [K04441; EC 2.7.11.24]
MAPK12 (121930697): mitogen-activated protein kinase 12 isoform X1 [K04441; EC 2.7.11.24]
JUN (121928905): transcription factor AP-1 [K04448]
MAPK7 (121935390): mitogen-activated protein kinase 7 [K04464; EC 2.7.11.24]
CAMK2A (121921364): calcium/calmodulin-dependent protein kinase type II subunit alpha isoform X1 [K04515; EC 2.7.11.17]
CAMK2G (121925870): calcium/calmodulin-dependent protein kinase type II subunit gamma [K04515; EC 2.7.11.17]
CAMK2D (121931840): calcium/calmodulin-dependent protein kinase type II subunit delta isoform X1 [K04515; EC 2.7.11.17]
CAMK2B (121935466): calcium/calmodulin-dependent protein kinase type II subunit beta isoform X1 [K04515; EC 2.7.11.17]
GNAS (121929856): guanine nucleotide-binding protein G(s) subunit alpha [K04632]
121922331: guanine nucleotide-binding protein G(q) subunit alpha [K04634]
121936291: guanine nucleotide-binding protein subunit alpha-11 [K04635]
CACNA1C (121932087): voltage-dependent calcium channel L type alpha-1C [K04850]
CACNA1D (121921137): voltage-dependent calcium channel L type alpha-1D [K04851]
CACNA1F (121920504): voltage-dependent calcium channel L type alpha-1F [K04853]
CACNA1S (121928807): voltage-dependent calcium channel L type alpha-1S [K04857]
ITPR1 (121921093): inositol 1,4,5-trisphosphate receptor type 1 isoform X1 [K04958]
ITPR2 (121932190): LOW QUALITY PROTEIN: inositol 1,4,5-trisphosphate receptor type 2 [K04959]
ITPR3 (121928090): inositol 1,4,5-trisphosphate receptor type 3 isoform X1 [K04960]
FSHB (121919298): follitropin subunit beta [K05250]
GNRH1 (121935059): gonadotropin-releasing hormone [K05252]
SRC (121928245): proto-oncogene tyrosine-protein kinase Src isoform X1 [K05704; EC 2.7.10.2]
PLCB3 (121915711): 1-phosphatidylinositol 4,5-bisphosphate phosphodiesterase beta-3 isoform X1 [K05858; EC 3.1.4.11]
PLCB4 (121918973): 1-phosphatidylinositol 4,5-bisphosphate phosphodiesterase beta-4 isoform X1 [K05858; EC 3.1.4.11]
PLCB1 (121918974): 1-phosphatidylinositol 4,5-bisphosphate phosphodiesterase beta-1 isoform X1 [K05858; EC 3.1.4.11]
PLCB2 (121933158): 1-phosphatidylinositol 4,5-bisphosphate phosphodiesterase beta-2 [K05858; EC 3.1.4.11]
PTK2B (121921082): protein-tyrosine kinase 2-beta isoform X1 [K05871; EC 2.7.10.2]
PRKCD (121922638): protein kinase C delta type [K06068; EC 2.7.11.13]
MMP14 (121934813): matrix metalloproteinase-14 (membrane-inserted) [K07763; EC 3.4.24.80]
KRAS (121931822): GTPase KRas isoform X1 [K07827]
121935008: GTPase KRas [K07827]
NRAS (121929449): GTPase NRas [K07828]
121933610: adenylate cyclase 1 [K08041; EC 4.6.1.1]
ADCY2 (121929529): adenylate cyclase 2 [K08042; EC 4.6.1.1]
ADCY3 (121919215): adenylate cyclase 3 [K08043; EC 4.6.1.1]
ADCY4 (121935289): adenylate cyclase 4 [K08044; EC 4.6.1.1]
ADCY5 (121918960): adenylate cyclase 5 [K08045; EC 4.6.1.1]
ADCY6 (121921728): adenylate cyclase 6 [K08046; EC 4.6.1.1]
ADCY7 (121914489): adenylate cyclase 7 [K08047; EC 4.6.1.1]
ADCY8 (121929803): adenylate cyclase 8 [K08048; EC 4.6.1.1]
ADCY9 (121914170): adenylate cyclase 9 [K08049; EC 4.6.1.1]
121934232: lutropin subunit beta [K08521]
121917455: glycoprotein hormones alpha chain-like [K08522]
HBEGF (121929497): heparin-binding EGF-like growth factor [K08523]
EGR1 (121923778): early growth response protein 1 [K09203]
121926764: cytosolic phospholipase A2 epsilon-like [K16342; EC 3.1.1.4]
121926779: cytosolic phospholipase A2 epsilon-like [K16342; EC 3.1.1.4]
121926840: LOW QUALITY PROTEIN: cytosolic phospholipase A2 epsilon-like [K16342; EC 3.1.1.4]
121934500: cytosolic phospholipase A2 gamma-like [K16342; EC 3.1.1.4]
121934545: cytosolic phospholipase A2 gamma-like [K16342; EC 3.1.1.4]
121935124: cytosolic phospholipase A2 gamma-like [K16342; EC 3.1.1.4]
PRKCB (121937565): protein kinase C beta type isoform X1 [K19662; EC 2.7.11.13]
